Phosphatidylinositol signaling system - Cajanus cajan (pigeon pea)
KEGG pathway ccaj04070
Organism: Cajanus cajan (pigeon pea) (Eukaryotes > Plants > Eudicots > Pea family)
Derived from the reference map by orthology, which does not show that the pathway is active here.
Class: Environmental Information Processing > Signal transduction

Reactions
1D-myo-Inositol 3-phosphate => myo-Inositol. 1D-myo-Inositol 3-phosphate + H2O <=> myo-Inositol + Orthophosphate (R01187, EC 3.1.3.25). Catalysed by myo-inositol-1(or 4)-monophosphatase: IMPL1 (109814950), 109814957; inositol-phosphate phosphatase / L-galactose 1-phosphate phosphatase: 109804004, 109808510; inositol-phosphate phosphatase / L-galactose 1-phosphate phosphatase / histidinol-phosphatase: IMPL2 (109788874).
myo-Inositol + CDP-diacylglycerol => 1-Phosphatidyl-D-myo-inositol. CDP-diacylglycerol + myo-Inositol <=> CMP + 1-Phosphatidyl-D-myo-inositol (R01802, EC 2.7.8.11). Catalysed by CDP-diacylglycerol--inositol 3-phosphatidyltransferase: 109798755.
1-Phosphatidyl-D-myo-inositol => 1,2-Diacyl-sn-glycerol + Inositol 1-phosphate. 1-Phosphatidyl-D-myo-inositol + H2O <=> Inositol 1-phosphate + 1,2-Diacyl-sn-glycerol (R03332, EC 3.1.4.11). Catalysed by phosphatidylinositol phospholipase C, delta: 109790806, 109790807, 109791083, 109797332, 109803749, 109807238, 109811219.
Inositol 1-phosphate => myo-Inositol. Inositol 1-phosphate + H2O <=> myo-Inositol + Orthophosphate (R01185, EC 3.1.3.25). Catalysed by myo-inositol-1(or 4)-monophosphatase: IMPL1, 109814957; inositol-phosphate phosphatase / L-galactose 1-phosphate phosphatase: 109804004, 109808510; inositol-phosphate phosphatase / L-galactose 1-phosphate phosphatase / histidinol-phosphatase: IMPL2.
1,2-Diacyl-sn-glycerol => Phosphatidate. ATP + 1,2-Diacyl-sn-glycerol <=> ADP + Phosphatidate (R02240, EC 2.7.1.107). Catalysed by diacylglycerol kinase (ATP): 109788862, 109798380, 109802489, DGK2 (109807667), DGK1 (109807679), DGK4 (109808292), 109817135.
Phosphatidate => CDP-diacylglycerol. CTP + Phosphatidate <=> Diphosphate + CDP-diacylglycerol (R01799, EC 2.7.7.41). Catalysed by phosphatidate cytidylyltransferase: 109789161, CDS4 (109803982), 109806245.
1-Phosphatidyl-D-myo-inositol => 1-Phosphatidyl-1D-myo-inositol 4-phosphate. ATP + 1-Phosphatidyl-D-myo-inositol <=> ADP + 1-Phosphatidyl-1D-myo-inositol 4-phosphate (R03361, EC 2.7.1.67). Catalysed by phosphatidylinositol 4-kinase A: 109802274; phosphatidylinositol 4-kinase B: 109799468, 109807441.
1-Phosphatidyl-1D-myo-inositol 4-phosphate => 1-Phosphatidyl-D-myo-inositol 4,5-bisphosphate. ATP + 1-Phosphatidyl-1D-myo-inositol 4-phosphate <=> ADP + 1-Phosphatidyl-D-myo-inositol 4,5-bisphosphate (R03469, EC 2.7.1.68). Catalysed by 1-phosphatidylinositol-4-phosphate 5-kinase: 109787804, 109789388, 109791198, 109795853, 109797807, 109804305, PIP5K4 (109805490), 109808174, 109808253, PIP5K9 (109814335), 109815650, 109816836, 109819094.
1-Phosphatidyl-D-myo-inositol 4,5-bisphosphate => D-myo-Inositol 1,4,5-trisphosphate + 1,2-Diacyl-sn-glycerol. 1-Phosphatidyl-D-myo-inositol 4,5-bisphosphate + H2O <=> D-myo-Inositol 1,4,5-trisphosphate + 1,2-Diacyl-sn-glycerol (R03435, EC 3.1.4.11). Catalysed by phosphatidylinositol phospholipase C, delta: 109790806, 109790807, 109791083, 109797332, 109803749, 109807238, 109811219.
1D-myo-Inositol 1,4-bisphosphate => myo-Inositol 4-phosphate. 1D-myo-Inositol 1,3,4-trisphosphate + H2O <=> D-myo-Inositol 3,4-bisphosphate + Orthophosphate (R03427, EC 3.1.3.57). Catalysed by 3'(2'), 5'-bisphosphate nucleotidase / inositol polyphosphate 1-phosphatase: SAL1 (109812821).
myo-Inositol 4-phosphate => myo-Inositol. myo-Inositol 4-phosphate + H2O <=> myo-Inositol + Orthophosphate (R01186, EC 3.1.3.25). Catalysed by myo-inositol-1(or 4)-monophosphatase: IMPL1, 109814957; inositol-phosphate phosphatase / L-galactose 1-phosphate phosphatase: 109804004, 109808510; inositol-phosphate phosphatase / L-galactose 1-phosphate phosphatase / histidinol-phosphatase: IMPL2.
1D-myo-Inositol 1,3,4-trisphosphate => D-myo-Inositol 3,4-bisphosphate. 1D-myo-Inositol 1,4-bisphosphate + H2O <=> myo-Inositol 4-phosphate + Orthophosphate (R03393, EC 3.1.3.57). Catalysed by 3'(2'), 5'-bisphosphate nucleotidase / inositol polyphosphate 1-phosphatase: SAL1.
1D-myo-Inositol 1,3,4-trisphosphate => 1D-myo-Inositol 1,3,4,6-tetrakisphosphate. ATP + 1D-myo-Inositol 1,3,4-trisphosphate <=> ADP + 1D-myo-Inositol 1,3,4,6-tetrakisphosphate (R03429, EC 2.7.1.159). Catalysed by inositol-1,3,4-trisphosphate 5/6-kinase / inositol-tetrakisphosphate 1-kinase: 109791328, 109796596, 109810819, 109812231, 109817019.
1D-myo-Inositol 1,3,4,6-tetrakisphosphate => 1D-myo-Inositol 1,3,4,5,6-pentakisphosphate. ATP + 1D-myo-Inositol 1,3,4,6-tetrakisphosphate <=> ADP + 1D-myo-Inositol 1,3,4,5,6-pentakisphosphate (R03478, EC 2.7.1.140). Catalysed by inositol-polyphosphate multikinase: 109800354, 109812939, 109812951.
1D-myo-Inositol 1,3,4,5,6-pentakisphosphate => Phytic acid. Phytic acid + ADP <=> 1D-myo-Inositol 1,3,4,5,6-pentakisphosphate + ATP (R05202, EC 2.7.1.158). Catalysed by inositol-pentakisphosphate 2-kinase: 109801800, 109817489.
Phytic acid => 1-Diphosinositol pentakisphosphate. ATP + Phytic acid <=> ADP + 1-Diphosinositol pentakisphosphate (R05799, EC 2.7.4.24). Catalysed by inositol-hexakisphosphate/diphosphoinositol-pentakisphosphate 1-kinase: 109788027, 109796117.
5-PP-InsP5 => 1D-myo-Inositol 1,5-bis(diphosphate) 2,3,4,6-tetrakisphosphate. ATP + 5-PP-InsP5 <=> ADP + 1D-myo-Inositol 1,5-bis(diphosphate) 2,3,4,6-tetrakisphosphate (R08964, EC 2.7.4.24). Catalysed by inositol-hexakisphosphate/diphosphoinositol-pentakisphosphate 1-kinase: 109788027, 109796117.
1D-myo-Inositol 1,3,4,5-tetrakisphosphate => 1D-myo-Inositol 1,3,4,5,6-pentakisphosphate. ATP + 1D-myo-Inositol 1,3,4,5-tetrakisphosphate <=> ADP + 1D-myo-Inositol 1,3,4,5,6-pentakisphosphate (R10953, EC 2.7.1.151). Catalysed by inositol-polyphosphate multikinase: 109800354, 109812939, 109812951.
D-myo-Inositol 1,4,5-trisphosphate => 1D-myo-Inositol 1,4,5,6-tetrakisphosphate. ATP + D-myo-Inositol 1,4,5-trisphosphate <=> ADP + 1D-myo-Inositol 1,4,5,6-tetrakisphosphate (R05800, EC 2.7.1.151). Catalysed by inositol-polyphosphate multikinase: 109800354, 109812939, 109812951.
1D-myo-Inositol 1,4,5,6-tetrakisphosphate => 1D-myo-Inositol 1,3,4,5,6-pentakisphosphate. ATP + 1D-myo-Inositol 1,4,5,6-tetrakisphosphate <=> ADP + 1D-myo-Inositol 1,3,4,5,6-pentakisphosphate (R05801, EC 2.7.1.151). Catalysed by inositol-polyphosphate multikinase: 109800354, 109812939, 109812951.
1-Phosphatidyl-1D-myo-inositol 3-phosphate => 1-Phosphatidyl-D-myo-inositol. 1-Phosphatidyl-1D-myo-inositol 3-phosphate + H2O <=> 1-Phosphatidyl-D-myo-inositol + Orthophosphate (R03363, EC 3.1.3.67). Catalysed by phosphatidylinositol-3,4,5-trisphosphate 3-phosphatase and dual-specificity protein phosphatase PTEN: 109802757, PTEN1 (109802926), PEN2 (109808624), 109811180.
1-Phosphatidyl-D-myo-inositol => 1-Phosphatidyl-1D-myo-inositol 3-phosphate. ATP + 1-Phosphatidyl-D-myo-inositol <=> ADP + 1-Phosphatidyl-1D-myo-inositol 3-phosphate (R03362, EC 2.7.1.137). Catalysed by phosphatidylinositol 3-kinase: VPS34 (109798596).
1-Phosphatidyl-1D-myo-inositol 3-phosphate => 1-Phosphatidyl-1D-myo-inositol 3,5-bisphosphate. ATP + 1-Phosphatidyl-1D-myo-inositol 3-phosphate <=> ADP + 1-Phosphatidyl-1D-myo-inositol 3,5-bisphosphate (R05802, EC 2.7.1.150). Catalysed by 1-phosphatidylinositol-3-phosphate 5-kinase: FAB1A (109808013), FAB1D (109812184), FAB1B (109817515), FAB1C (109818314).
1-Phosphatidyl-1D-myo-inositol 3,5-bisphosphate => 1-Phosphatidyl-1D-myo-inositol 5-phosphate. 1-Phosphatidyl-1D-myo-inositol 3,5-bisphosphate + H2O <=> 1-Phosphatidyl-1D-myo-inositol 5-phosphate + Orthophosphate (R10928, EC 3.1.3.95). Catalysed by myotubularin-related protein 1/2: 109789438.
Phosphatidylinositol-3,4,5-trisphosphate => 1-Phosphatidyl-D-myo-inositol 4,5-bisphosphate. Phosphatidylinositol-3,4,5-trisphosphate + H2O <=> 1-Phosphatidyl-D-myo-inositol 4,5-bisphosphate + Orthophosphate (R04513, EC 3.1.3.67). Catalysed by phosphatidylinositol-3,4,5-trisphosphate 3-phosphatase and dual-specificity protein phosphatase PTEN: 109802757, PTEN1, PEN2, 109811180.
1-Phosphatidyl-1D-myo-inositol 4-phosphate => 1,2-Diacyl-sn-glycerol + 1D-myo-Inositol 1,4-bisphosphate. 1-Phosphatidyl-1D-myo-inositol 4-phosphate + H2O <=> 1D-myo-Inositol 1,4-bisphosphate + 1,2-Diacyl-sn-glycerol (R10952, EC 3.1.4.11). Catalysed by phosphatidylinositol phospholipase C, delta: 109790806, 109790807, 109791083, 109797332, 109803749, 109807238, 109811219.
1-Phosphatidyl-1D-myo-inositol 4-phosphate => 1-Phosphatidyl-D-myo-inositol. 1-Phosphatidyl-1D-myo-inositol 4-phosphate + H2O <=> 1-Phosphatidyl-D-myo-inositol + Orthophosphate (R11680, EC 3.1.3.-). Catalysed by phosphatidylinositol 4-phosphatase: 109792808, 109800610, SAC8 (109815401).
1-Phosphatidyl-D-myo-inositol => 1-Phosphatidyl-1D-myo-inositol 5-phosphate. ATP + 1-Phosphatidyl-D-myo-inositol <=> ADP + 1-Phosphatidyl-1D-myo-inositol 5-phosphate (R10951, EC 2.7.1.150). Catalysed by 1-phosphatidylinositol-3-phosphate 5-kinase: FAB1A, FAB1D, FAB1B, FAB1C.

Other genes on the map
109789755: calmodulin [K02183]
109790491: calmodulin [K02183]
109801809: probable calcium-binding protein CML45 [K02183]
109802110: calmodulin [K02183]
109807316: calmodulin [K02183]
109809214: calmodulin-like protein 11 [K02183]
109809358: calcium-binding protein CP1 [K02183]
109813938: calmodulin [K02183]
109818297: calmodulin-like protein 11 [K02183]
109812167: type IV inositol polyphosphate 5-phosphatase 3
109819201: type IV inositol polyphosphate 5-phosphatase 9-like isoform X1
